Fatty acid biosynthesis in Urbifossiella limnaea

Class: Lipid metabolism. Proteins placed by automatic annotation (unreviewed entries).

Member: beta-ketoacyl-[acyl-carrier-protein] synthase III (EC 2.3.1.180). Genes: fabH (ETAA1_24730, A0A517XSN9)
  malonyl-[ACP] + acetyl-CoA + H(+) = 3-oxobutanoyl-[ACP] + CO2 + CoA [RHEA:12080]
Member: beta-ketoacyl-[acyl-carrier-protein] synthase I (EC 2.3.1.41); beta-ketoacyl-[acyl-carrier-protein] synthase II (EC 2.3.1.179). Genes: fabF_1 (ETAA1_44670, A0A517XY93), fabF_3 (ETAA1_60980, A0A517Y2V3)
  a fatty acyl-[ACP] + malonyl-[ACP] + H(+) = a 3-oxoacyl-[ACP] + holo-[ACP] + CO2 [RHEA:22836]
  (9Z)-hexadecenoyl-[ACP] + malonyl-[ACP] + H(+) = 3-oxo-(11Z)-octadecenoyl-[ACP] + holo-[ACP] + CO2 [RHEA:55040]
Other members. Genes: accB (ETAA1_06570, A0A517XMN8), ppsA_2 (ETAA1_41120, A0A517XXA4), acpP_1 (ETAA1_44680, A0A517XY95)
